One subsystem of Gut microbiome atlas model msp_0297, a genome-scale metabolic model of Anaerotruncus sp. AT3 (metagenomic species pangenome msp_0297): 6 reactions.
The model file names no subsystems; reactions are grouped by the subsystem or pathway that their identifiers have in BiGG, VMH, KEGG or MetaCyc, so a group may be only a fragment of its pathway.

1. Citrate oxaloacetate-lyase ((pro-3S)-CH2COO- -> acetyl-CoA), EC 2.3.3.1, 2.3.3.3, 4.1.3.7
   H2O + Acetyl-CoA + Oxaloacetate -> CoA + H+ + Citrate  (cytosol)

2. citrate hydro-lyase, EC 4.2.1.3, 4.2.1.4
   Citrate <-> H2O + cis-Aconitate  (cytosol)

3. isocitrate hydro-lyase, EC 4.2.1.3
   Isocitrate <-> H2O + cis-Aconitate  (cytosol)

4. Isocitrate:NAD+ oxidoreductase (decarboxylating), EC 1.1.1.41, 1.1.1.286
   NAD + Isocitrate -> NADH + CO2 + 2-Oxoglutarate  (cytosol)

5. 2-oxoglutarate:ferredoxin oxidoreductase (decarboxylating), EC 1.2.7.3
   CoA + 2-Oxoglutarate + 2 Oxidizedferredoxin -> CO2 + 2 H+ + Succinyl-CoA + 2 Reducedferredoxin  (cytosol)

6. succinyl-CoA:enzyme N6-(dihydrolipoyl)lysine S-succinyltransferase, EC 2.3.1.61
   Succinyl-CoA + Dihydrolipoamide <-> CoA + S-Succinyldihydrolipoamide  (cytosol)

Subsystem: Citrate cycle (TCA cycle)